Organism: Microsporum canis CBS 113480. Proteins placed by automatic annotation (unreviewed entries).

Sub-pathway: D-glucuronate from myo-inositol
Step 1 of 1: inositol oxygenase (EC 1.13.99.1). Genes: MCYG_00221 (C5FBZ9), MCYG_06997 (C5FW94)
  myo-inositol + O2 = D-glucuronate + H2O + H(+) [RHEA:23696]

Pathway: myo-inositol degradation into D-glucuronate (polyol metabolism) in Microsporum canis CBS 113480.
